One subsystem of AGORA2 Bacteroidetes bacterium oral taxon 272 str F0290, a genome-scale metabolic model of Bacteroidetes bacterium oral taxon 272 str F0290, version 2.01: 19 reactions and 10 genes.

1. adenosylcobyric acid synthase (glutamine-hydrolysing), EC 6.3.5.10
   Adenosyl cobyrinate diamide + 4 ATP + 4 L-glutamine + 4 Water → adenosyl-cobyric acid + 4 ADP + 4 L-glutamate + 4 proton + 4 hydrogenphosphate  (cytosol)
   Genes: HMPREF9012_RS07770
   MetaNetX MNXR81554

2. adenosylcobinamide-phosphate synthase, EC 6.3.1.10
   adenosyl-cobyric acid + 1-Aminopropan-2-ol + ATP → Adenosyl cobinamide + ADP + proton + hydrogenphosphate  (cytosol)
   Genes: HMPREF9012_RS07760
   MetaNetX MNXR81553

3. Adenosyl cobinamide kinase, EC 2.7.1.156
   Adenosyl cobinamide + ATP → Adenosyl cobinamide phosphate + ADP + proton  (cytosol)
   Genes: HMPREF9012_RS03185
   MetaNetX MNXR81559

4. Adenosyl cobinamide phosphate guanyltransferase, EC 2.7.1.156
   Adenosyl cobinamide phosphate + GTP + proton → Adenosine-GDP-cobinamide + Diphosphate  (cytosol)
   Genes: HMPREF9012_RS03185
   MetaNetX MNXR356

5. Adenosylcobalamin 5-phosphate synthase, EC 3.1.3.73
   Adenosine-GDP-cobinamide + N1-(alpha-D-ribosyl)-5,6-dimethylbenzimidazole → Adenosylcobalamin + GMP + proton  (cytosol)
   Genes: HMPREF9012_RS03175
   MetaNetX MNXR81563

6. Adenosyl cobinamide kinase (GTP), EC 2.7.1.156
   Adenosyl cobinamide + GTP → Adenosyl cobinamide phosphate + GDP + proton  (cytosol)
   Genes: HMPREF9012_RS03185
   MetaNetX MNXR85460

7. Cobinamide adenyltransferase, EC 2.5.1.17
   ATP + Cobinamide + proton ⇌ Adenosyl cobinamide + triphosphate(5-)  (cytosol)
   MetaNetX MNXR81868

8. adenosylcobinamide-phosphate synthase, EC 6.3.1.10
   adenosyl-cobyric acid + D-1-Aminopropan-2-ol O-phosphate + ATP → Adenosyl cobinamide phosphate + ADP + proton + hydrogenphosphate  (cytosol)
   Genes: HMPREF9012_RS07760
   MetaNetX MNXR469

9. precorrin-3B C17-methyltransferase, EC 2.1.1.131
   S-Adenosyl-L-methionine + cobalt-precorrin 3 → S-Adenosyl-L-homocysteine + cobalt-precorrin 4  (cytosol)
   Genes: HMPREF9012_RS06835
   MetaNetX MNXR68567

10. precorrin-4 C11-methyltransferase, EC 2.1.1.133
   S-Adenosyl-L-methionine + cobalt-precorrin 4 → S-Adenosyl-L-homocysteine + cobalt-precorrin 5 + proton  (cytosol)
   Genes: HMPREF9012_RS06825
   MetaNetX MNXR68568

11. precorrin-8X methylmutase, EC 5.4.1.2
   cobalt-precorrin 8 ⇌ Cobyrinate  (cytosol)
   Genes: HMPREF9012_RS06835
   MetaNetX MNXR82041

12. Oxygen Independent coproporphyrinogen-III oxidase, EC 1.3.99.22
   2 S-Adenosyl-L-methionine + Coproporphyrinogen III → 2 Carbon dioxide + 2 5-Deoxyadenosine + 2 L-methionine + Protoporphyrinogen IX  (cytosol)
   MetaNetX MNXR1273

13. precorrin-3B C17-methyltransferase, EC 2.1.1.131
   S-Adenosyl-L-methionine + Precorrin 3B → S-Adenosyl-L-homocysteine + 3 proton + Precorrin 4  (cytosol)
   Genes: HMPREF9012_RS06835
   MetaNetX MNXR4114

14. precorrin-4 C11-methyltransferase, EC 2.1.1.133
   S-Adenosyl-L-methionine + Precorrin 4 → S-Adenosyl-L-homocysteine + proton + Precorrin 5  (cytosol)
   Genes: HMPREF9012_RS06825
   MetaNetX MNXR4113

15. precorrin-8X methylmutase, EC 5.4.1.2
   proton + Precorrin 8 → Hydrogenobyrinate  (cytosol)
   Genes: HMPREF9012_RS06835
   MetaNetX MNXR83577

16. alpha-ribazole 5-phosphate phosphatase, EC 3.1.3.-
   N1-(5-Phospho-alpha-D-ribosyl)-5,6-dimethylbenzimidazole + Water → hydrogenphosphate + N1-(alpha-D-ribosyl)-5,6-dimethylbenzimidazole  (cytosol)
   Genes: HMPREF9012_RS03170
   MetaNetX MNXR4671

17. sirohydrochlorin cobaltochelatase, irreversible, EC 4.99.1.3
   Co2+ + sirohydrochlorin → cobalt-precorrin 2 + proton  (cytosol)
   Genes: HMPREF9012_RS07830 or HMPREF9012_RS07805
   MetaNetX MNXR85382

18. sirohydrochlorin ferrochelatase, EC 2.1.1.107, 1.3.1.76, 4.99.1.4
   Fe2+ + sirohydrochlorin → 3 proton + Siroheme  (cytosol)
   Genes: HMPREF9012_RS07830 or HMPREF9012_RS07805
   MetaNetX MNXR69900

19. threonine-phosphate decarboxylase, EC 4.1.1.81
   proton + L-Threonine O-3-phosphate → D-1-Aminopropan-2-ol O-phosphate + Carbon dioxide  (cytosol)
   Genes: HMPREF9012_RS07765
   MetaNetX MNXR5061

Genes: HMPREF9012_RS03185, HMPREF9012_RS07760, HMPREF9012_RS07770, HMPREF9012_RS03175, HMPREF9012_RS06835, HMPREF9012_RS06825, HMPREF9012_RS03170, HMPREF9012_RS07830, HMPREF9012_RS07805, HMPREF9012_RS07765

Subsystem: Vitamin B12 metabolism